# Linoleic acid metabolism - Silurus meridionalis (southern catfish)
KEGG pathway smeo00591
Organism: Silurus meridionalis (southern catfish) (Eukaryotes > Animals > Fishes > Siluriformes)
Genes are placed on KEGG's reference pathway by orthology. The organism may not use every step.
Class: Metabolism > Lipid metabolism

[Reactions]
- Phosphatidylcholine => Linoleate. Phosphatidylcholine + H2O <=> 1-Acyl-sn-glycero-3-phosphocholine + Linoleate (R07064, EC 3.1.1.4). Catalysed by secretory phospholipase A2: pla2g10 (124376163), pla2g12a (124376367), pla2g12b (124376543), 124378303, 124393667, 124393676, pla2g3 (124393697), 124394058, proca1 (124394167), pla2g1b (124400236); phospholipase B1, membrane-associated: 124377462, plb1 (124390638); cytosolic phospholipase A2: pla2g4ab (124376945), 124389590, 124390484, pla2g4aa (124394415); calcium-independent phospholipase A2: pla2g6 (124379834); HRAS-like suppressor 3: 124386005.
- Linoleate => 9(10)-EpOME. Linoleate + Oxygen + NADPH + H+ <=> 9(10)-EpOME + NADP+ + H2O (R07055, EC 1.14.14.1). Catalysed by cytochrome P450 family 3 subfamily A: 124376214, 124377941, 124377943.
- Linoleate => 12(13)-EpOME. Linoleate + Oxygen + NADPH + H+ <=> 12(13)-EpOME + NADP+ + H2O (R07056, EC 1.14.14.1). Catalysed by cytochrome P450 family 3 subfamily A: 124376214, 124377941, 124377943.
